Organism: Lachancea quebecensis. Proteins placed by automatic annotation (unreviewed entries).

Other members. Genes: LAQU0_S03e06194g (A0A0N7ML87)

Pathway: selenocysteinyl-tRNA(Sec) biosynthesis (aminoacyl-trna biosynthesis) in Lachancea quebecensis.
